DNA damage response > DNA-protein crosslink (DPC) repair > protein component peptidase (WSS1a)
Helianthus annuus, MapMan bin assignment (PLAZA 5.0)

Identifier: 14.10.2
Parent bin: DNA damage response > DNA-protein crosslink (DPC) repair

Genes assigned to this bin (2):
- HanXRQChr09g0277351
- HanXRQChr11g0333391
